L-phenylalanine degradation in Chryseobacterium panacisoli

Class: Amino-acid degradation. Proteins placed by automatic annotation (unreviewed entries).

Other members. Genes: fahA (FW781_15985, A0A5D8ZHQ4)
